D-Glutamine and D-glutamate metabolism in Sphingobacterium phlebotomi
Subsystem of 2605433.3 (emmamglass/ProbioticsAndWomensHealth), a genome-scale metabolic model of Sphingobacterium phlebotomi. It holds 3 reactions and 4 genes.
The model file names no subsystems; reactions are grouped by the subsystem or pathway that their identifiers have in BiGG, VMH, KEGG or MetaCyc, so a group may be only a fragment of its pathway.
Identifiers like spsc:E2P86_03285 are KEGG genes, often of other species, which seem to stand in for this genome's matching genes.

reaction | equation | compartment | EC | gene rule | PMID
UDP-N-acetylmuramate:L-alanine ligase (ADP-forming) | UDP-MurNAc + ATP + L-Alanine -> UDP-N-acetylmuramoyl-L-alanine + ADP + Phosphate + H+ | cytosol | 6.3.2.8 | spsc:E2P86_03285 or cdrk:B9W14_24035 | -
UDP-N-acetylmuramoyl-L-alanine:D-glutamate ligase(ADP-forming) | UDP-N-acetylmuramoyl-L-alanine + ATP + D-Glutamate -> UDP-N-acetylmuramoyl-L-alanyl-D-glutamate + ADP + Phosphate + H+ | cytosol | 6.3.2.9 | spsc:E2P86_03270 | -
Glutamate Racemase | L-Glutamate <-> D-Glutamate | cytosol | 5.1.1.3 | spsc:E2P86_13640 | -